MapMan bin: Lipid metabolism > glycerolipid biosynthesis > diacylglycerol > phosphatidate phosphatase (LPP-epsilon)
Species: Solanum tuberosum
Database: MapMan bin assignment (PLAZA 5.0)
Identifier: 5.2.2.4
Parent bin: Lipid metabolism > glycerolipid biosynthesis > diacylglycerol

Genes assigned to this bin (2):
- LOC102589941 (lipid phosphate phosphatase epsilon 2, chloroplastic-like)
- PGSC0003DMG400015511
